Galactose metabolism - Horticoccus luteus
KEGG pathway ole00052
Organism: Horticoccus luteus (Prokaryotes > Bacteria > Verrucomicrobiota > Horticoccus)
Projected from a reference pathway through KEGG orthologs, so not all of it need apply to this organism.
Class: Metabolism > Carbohydrate metabolism

Galactose degradation, Leloir pathway, galactose => alpha-D-glucose-1P (module M00632, partly present):
1) D-Galactose => alpha-D-Galactose. Reaction R10619. No gene is listed for this step.
2) alpha-D-Galactose => alpha-D-Galactose 1-phosphate. ATP + alpha-D-Galactose <=> ADP + alpha-D-Galactose 1-phosphate (R01092, EC 2.7.1.6). Catalysed by galactokinase: galK (K0B96_01750).
3) alpha-D-Galactose 1-phosphate + UDP-glucose <=> UDP-alpha-D-galactose + D-Glucose 1-phosphate. Reaction R00955. No gene is listed for this step.
4) UDP-alpha-D-galactose <=> UDP-glucose. UDP-glucose <=> UDP-alpha-D-galactose (R00291, EC 5.1.3.2). Catalysed by UDP-glucose 4-epimerase: K0B96_05265, galE (K0B96_08440).

Further reactions:
- D-Galactonate => 2-Dehydro-3-deoxy-D-galactonate. D-Galactonate <=> 2-Dehydro-3-deoxy-D-galactonate + H2O (R03033, EC 4.2.1.6). Catalysed by galactonate dehydratase: dgoD (K0B96_00820).
- D-Tagatose 6-phosphate <=> D-Tagatose 1,6-bisphosphate. D-Tagatose 6-phosphate + ATP <=> D-Tagatose 1,6-bisphosphate + ADP (R03236, EC 2.7.1.11). Catalysed by ATP-dependent phosphofructokinase / diphosphate-dependent phosphofructokinase: K0B96_00080, K0B96_09880.
- Lactose => alpha-D-Glucose + D-Galactose. Lactose + H2O <=> alpha-D-Glucose + D-Galactose (R01678, EC 3.2.1.23). Catalysed by beta-galactosidase: K0B96_10525.
- alpha-D-Glucose <=> alpha-D-Glucose 6-phosphate. ATP + alpha-D-Glucose <=> ADP + alpha-D-Glucose 6-phosphate (R01786, EC 2.7.1.2). Catalysed by glucokinase: K0B96_03340.
- Galactan => D-Galactose. Galactan + H2O <=> D-Galactose + Galactan (R01105, EC 3.2.1.23). Catalysed by beta-galactosidase: K0B96_10525; beta-galactosidase: K0B96_01030, K0B96_01560.
- alpha-D-Galactosyl-(1->3)-1D-myo-inositol <=> D-Galactose + myo-Inositol. alpha-D-Galactosyl-(1->3)-1D-myo-inositol + H2O <=> myo-Inositol + D-Galactose (R01194, EC 3.2.1.22). Catalysed by alpha-galactosidase: K0B96_05695; alpha-galactosidase: K0B96_01225, K0B96_14815.
- Raffinose => Sucrose. Raffinose + H2O <=> D-Galactose + Sucrose (R01103, EC 3.2.1.22). Catalysed by alpha-galactosidase: K0B96_05695; alpha-galactosidase: K0B96_01225, K0B96_14815.
- Melibiose => D-Galactose + D-Glucose. Melibiose + H2O <=> D-Galactose + D-Glucose (R01101, EC 3.2.1.22). Catalysed by alpha-galactosidase: K0B96_05695; alpha-galactosidase: K0B96_01225, K0B96_14815.
- Stachyose => D-Galactose + Raffinose. Stachyose + H2O <=> Raffinose + D-Galactose (R03634, EC 3.2.1.22). Catalysed by alpha-galactosidase: K0B96_05695; alpha-galactosidase: K0B96_01225, K0B96_14815.
- D-Gal alpha 1->6D-Gal alpha 1->6D-Glucose => Melibiose + D-Galactose. D-Gal alpha 1->6D-Gal alpha 1->6D-Glucose + H2O <=> D-Galactose + Melibiose (R05549, EC 3.2.1.22). Catalysed by alpha-galactosidase: K0B96_05695; alpha-galactosidase: K0B96_01225, K0B96_14815.
- D-Glucose 1-phosphate <=> alpha-D-Glucose 6-phosphate (R00959, EC 5.4.2.2). Catalysed by phosphoglucomutase: pgm (K0B96_02870), K0B96_09520.
- 3-beta-D-Galactosyl-sn-glycerol <=> Glycerol + D-Galactose. 3-beta-D-Galactosyl-sn-glycerol + H2O <=> D-Galactose + Glycerol (R01104, EC 3.2.1.22). Catalysed by alpha-galactosidase: K0B96_05695; alpha-galactosidase: K0B96_01225, K0B96_14815.
- Epimelibiose <=> D-Mannose + D-Galactose. Epimelibiose + H2O <=> D-Mannose + D-Galactose (R01329, EC 3.2.1.22). Catalysed by alpha-galactosidase: K0B96_05695; alpha-galactosidase: K0B96_01225, K0B96_14815.
- Melibiitol <=> D-Sorbitol + D-Galactose. Melibiitol + H2O <=> D-Sorbitol + D-Galactose (R02926, EC 3.2.1.22). Catalysed by alpha-galactosidase: K0B96_05695; alpha-galactosidase: K0B96_01225, K0B96_14815.
